L-proline biosynthesis in Pseudorhodobacter antarcticus

Class: Amino-acid biosynthesis. Proteins placed by automatic annotation (unreviewed entries).

Sub-pathway: L-glutamate 5-semialdehyde from L-glutamate
Step 1 of 2: glutamate 5-kinase (EC 2.7.2.11). Genes: proB (SAMN05216227_104422, A0A1H8LQV4), proB (SAMN05216227_10701, A0A1H8N3U8)
  L-glutamate + ATP = L-glutamyl 5-phosphate + ADP [RHEA:14877]
Step 2 of 2: glutamate-5-semialdehyde dehydrogenase (EC 1.2.1.41). Genes: proA (SAMN05216227_104417, A0A1H8LQG0), proA (SAMN05216227_10703, A0A1H8N3R7)
  L-glutamate 5-semialdehyde + phosphate + NADP(+) = L-glutamyl 5-phosphate + NADPH + H(+) [RHEA:19541]

Sub-pathway: L-proline from L-glutamate 5-semialdehyde
Step 1 of 1: pyrroline-5-carboxylate reductase (EC 1.5.1.2). Genes: proC (SAMN05216227_1010115, A0A1H8FDA1), proC (SAMN05216227_10702, A0A1H8N463)
  L-proline + NAD(+) = (S)-1-pyrroline-5-carboxylate + NADH + 2 H(+) [RHEA:14105]
  L-proline + NADP(+) = (S)-1-pyrroline-5-carboxylate + NADPH + 2 H(+) [RHEA:14109]
